Organism: Digitaria exilis
Source: MapMan bin assignment (PLAZA 5.0)

Genes assigned to this bin (5):
Dexi1B01G0015980, Dexi9A01G0007610, Dexi9A01G0043180, Dexi9B01G0042420, Dexi9B01G0007270

MapMan bin: Protein translocation > endoplasmic reticulum > co-translational insertion system > Sec61 subcomplex > subunit alpha
Identifier: 23.3.1.3.1
Parent bin: Protein translocation > endoplasmic reticulum > co-translational insertion system > Sec61 subcomplex
